Organism: Oryza sativa Japonica Group
Source: MapMan bin assignment (MapMan store resource 541)

Subgroup 1 (7):
LOC107275815, LOC4324242, LOC4328790, LOC4340886, LOC4344356, LOC9268632, LOC9272301

Regulatory protein (2):
LOC4330785, LOC4340509

MapMan bin: RNA processing > RNA modification > mRNA polyadenylation > poly(A) RNA polymerase activity
Identifier: 16.2.2.1
Parent bin: RNA processing > RNA modification > mRNA polyadenylation
Child terms with annotated genes: RNA processing > RNA modification > mRNA polyadenylation > poly(A) RNA polymerase activity > poly(A) RNA polymerase (7); RNA processing > RNA modification > mRNA polyadenylation > poly(A) RNA polymerase activity > regulatory protein of poly(A) RNA polymerase activity (2)
